L-homocysteine biosynthesis in Desulfofundulus salinus

Class: Amino-acid biosynthesis. Proteins placed by automatic annotation (unreviewed entries).

Sub-pathway: L-homocysteine from S-adenosyl-L-homocysteine
Step 1 of 1: adenosylhomocysteinase (EC 3.13.2.1). Genes: ahcY (D7024_05970, A0A494WT54)
  S-adenosyl-L-homocysteine + H2O = L-homocysteine + adenosine [RHEA:21708]
